One subsystem of AGORA2 Escherichia coli 536A, a genome-scale metabolic model of Escherichia coli 536A, version 2.01: 25 reactions and 32 genes.

- Citrate <-> cis-Aconitate + Water in the cytosol. aconitase (half-reaction A, Citrate hydro-lyase) (EC 4.2.1.3), encoded by Escherichia_coli_536A__.RAST.CDS.567 or (Escherichia_coli_536A__.RAST.CDS.3223 and Escherichia_coli_536A__.RAST.CDS.3223).
- cis-Aconitate + Water <-> Isocitrate in the cytosol. aconitase (half-reaction B, Isocitrate hydro-lyase) (EC 4.2.1.3), encoded by Escherichia_coli_536A__.RAST.CDS.567 or (Escherichia_coli_536A__.RAST.CDS.3223 and Escherichia_coli_536A__.RAST.CDS.3223).
- Isocitrate + Nicotinamide adenine dinucleotide -> 2-Oxoglutarate + Carbon dioxide + Nicotinamide adenine dinucleotide - reduced in the cytosol. isocitrate dehydrogenase NAD irreversible, no gene assigned.
- 2-Oxoglutarate + proton + Thiamine diphosphate -> 3-Carboxy-1-hydroxypropyl-ThPP + Carbon dioxide in the cytosol. 2-oxoglutarate dehydrogenase (EC 1.2.4.2), encoded by 562.374.2187_13.peg or 562.374.5253_12.peg or 562.374.5254_11.peg.
- 3-Carboxy-1-hydroxypropyl-ThPP + lipoamide <-> S-Succinyldihydrolipoamide + Thiamine diphosphate in the cytosol. 3-Carboxy-1-hydroxypropyl-ThPP:lipoamide (EC 1.2.4.2), encoded by 562.374.2187_13.peg or 562.374.5253_12.peg or 562.374.5254_11.peg.
- Isocitrate + Nicotinamide adenine dinucleotide phosphate -> 2-Oxoglutarate + Carbon dioxide + Nicotinamide adenine dinucleotide phosphate - reduced in the cytosol. Isocitrate Dehydrogenase (NADP) (EC 1.1.1.42), encoded by 562.374.576_7.peg.
- Isocitrate -> glyoxylate + Succinate in the cytosol. Isocitrate lyase (EC 4.1.3.1), encoded by 562.374.3691_41.peg.
- Flavin adenine dinucleotide oxidized + Succinate -> Flavin adenine dinucleotide reduced + Fumarate in the cytosol. succinate dehydrogenase, no gene assigned.
- Fumarate + Menaquinol 8 -> Menaquinone 8 + Succinate in the cytosol. fumarate reductase (EC 1.3.99.1), encoded by 562.374.2718_24.peg or 562.374.2719_26.peg.
- L-malate + Menaquinone 8 -> Menaquinol 8 + Oxaloacetate in the cytosol. Malate dehydrogenase (menaquinone 8 as acceptor) (EC 1.1.5.4), encoded by 562.374.3361_40.peg.
- L-malate + Nicotinamide adenine dinucleotide <-> proton + Nicotinamide adenine dinucleotide - reduced + Oxaloacetate in the cytosol. Malate Dehydrogenase (EC 1.1.1.299, 1.1.1.37), encoded by 562.374.4817_38.peg.
- Citrate + Coenzyme A + proton <-> Acetyl-CoA + Water + Oxaloacetate in the cytosol. Oxaloacetate synthase, reversible (EC 2.3.3.1, 2.3.3.3, 4.1.3.7), encoded by 562.374.5264.peg.
- ATP + Oxaloacetate -> ADP + Carbon dioxide + Phosphoenolpyruvate in the cytosol. phosphoenolpyruvate carboxykinase (EC 4.1.1.49), no gene assigned.
- Menaquinone 8 + Succinate -> Fumarate + Menaquinol 8 in the cytosol. succinate dehydrogenase (irreversible) (menaquinone8), encoded by 562.374.5260_33.peg or 562.374.5261_29.peg.
- 2-Demethylmenaquinol 8 + Fumarate -> 2-Demethylmenaquinone 8 + Succinate in the cytosol. fumarate reductase (EC 1.3.99.1), encoded by 562.374.2718_24.peg or 562.374.2719_26.peg.
- Ubiquinone-8 + Succinate -> Fumarate + Ubiquinol-8 in the cytosol. succinate dehydrogenase (irreversible) (EC 1.3.5.2), encoded by 562.374.5260_33.peg or 562.374.5261_29.peg.
- Fumarate + Ubiquinol-8 -> Ubiquinone-8 + Succinate in the cytosol. fumarate reductase (EC 1.3.99.1), no gene assigned.
- ATP + Coenzyme A + Succinate <-> ADP + hydrogenphosphate + Succinyl-CoA in the cytosol. succinyl-CoA synthetase (ADP-forming) (EC 6.2.1.5), encoded by 562.374.5251_20.peg or 562.374.5252_21.peg.
- dihydrolipoamide + Succinyl-CoA -> S-Succinyldihydrolipoamide + Coenzyme A in the cytosol. succinyl-CoA:enzyme N6-(dihydrolipoyl)lysine S-succinyltransferase, irreversible, encoded by 562.374.2187_13.peg or 562.374.5253_12.peg or 562.374.5254_11.peg.
- Fumarate + Water <-> L-malate in the cytosol. Fumarase (EC 4.2.1.2), encoded by 562.374.2734_36.peg or 562.374.2753_35.peg or 562.374.4421_34.peg or 562.374.4422_36.peg or 562.374.5247_37.peg.
- Flavin adenine dinucleotide oxidized + L-malate -> Flavin adenine dinucleotide reduced + Oxaloacetate in the cytosol. (S)-Malate:FAD oxidoreductase, irreversible, encoded by Escherichia_coli_536A__.RAST.CDS.4657.
- L-malate + Ubiquinone-8 -> Oxaloacetate + Ubiquinol-8 in the cytosol. Malate dehydrogenase (ubiquinone 8 as acceptor) (EC 1.1.5.4), encoded by 562.374.3361_40.peg.
- L-malate + Nicotinamide adenine dinucleotide -> Carbon dioxide + Nicotinamide adenine dinucleotide - reduced + Pyruvate in the cytosol. malic enzyme (NAD) (EC 1.1.1.38), encoded by Escherichia_coli_536A__.RAST.CDS.4215.
- Citrate -> Acetate + Oxaloacetate in the cytosol. Citrate Lyase (EC 4.1.3.6), encoded by Escherichia_coli_536A__.RAST.CDS.4932 or Escherichia_coli_536A__.RAST.CDS.4933 or Escherichia_coli_536A__.RAST.CDS.4931.
- Flavin adenine dinucleotide reduced + Ubiquinone-8 <-> Flavin adenine dinucleotide oxidized + Ubiquinol-8 in the cytosol. succinate dehyrdogenase (EC 1.3.99.1), encoded by ((Escherichia_coli_536A__.RAST.CDS.4835 or Escherichia_coli_536A__.RAST.CDS.1688) and (Escherichia_coli_536A__.RAST.CDS.1687 or Escherichia_coli_536A__.RAST.CDS.4834)) or Escherichia_coli_536A__.RAST.CDS.4837 or Escherichia_coli_536A__.RAST.CDS.4836.

Subsystem: Citric acid cycle